# Protein biosynthesis > translation initiation > mRNA loading > eIF-iso4F unwinding complex

Organism: Amborella trichopoda
Source: MapMan bin assignment (PLAZA 5.0)

Protein biosynthesis > translation initiation > mRNA loading > eIF-iso4F unwinding complex > component eIF-iso4E (1):
ATR0736G056

Protein biosynthesis > translation initiation > mRNA loading > eIF-iso4F unwinding complex > component eIF-iso4G (1):
ATR0680G389

Identifier: 17.4.2.4
Parent bin: Protein biosynthesis > translation initiation > mRNA loading
Child terms with annotated genes: Protein biosynthesis > translation initiation > mRNA loading > eIF-iso4F unwinding complex > component eIF-iso4E (1); Protein biosynthesis > translation initiation > mRNA loading > eIF-iso4F unwinding complex > component eIF-iso4G (1)
